Organism: Ziziphus jujuba
Source: PlantRegMap
Method: promoter scan with the factor's binding motif, no further support

Genes with the motif in their promoter (402):
LOC107403336, LOC107403371, LOC107403401, LOC107403410, LOC107403542, LOC107403756, LOC107403811, LOC107403915, LOC107403920, LOC107404015, LOC107404049, LOC107404054, LOC107404178, LOC107404262, LOC107404284, LOC107404307, LOC107404335, LOC107404553, LOC107404719, LOC107404749, LOC107404877, LOC107404986, LOC107404989, LOC107405003, LOC107405237,
LOC107405243, LOC107405540, LOC107405542, LOC107405586, LOC107405736, LOC107405737, LOC107405834, LOC107405906, LOC107406019, LOC107406338, LOC107406349, LOC107406373, LOC107406583, LOC107406994, LOC107407114, LOC107407119, LOC107407131, LOC107407143, LOC107407210, LOC107407245, LOC107407248, LOC107407259, LOC107407280, LOC107407322, LOC107407367,
LOC107407375, LOC107407390, LOC107407458, LOC107407474, LOC107407483, LOC107407960, LOC107408055, LOC107408157, LOC107408166, LOC107408274, LOC107408435, LOC107408550, LOC107408639, LOC107408868, LOC107408880, LOC107408908, LOC107408910, LOC107408922, LOC107408970, LOC107409004, LOC107409020, LOC107409120, LOC107409156, LOC107409263, LOC107409320,
LOC107409325, LOC107409400, LOC107409482, LOC107409577, LOC107409671, LOC107409821, LOC107409922, LOC107409979, LOC107410048, LOC107410170, LOC107410327, LOC107410355, LOC107410364, LOC107410472, LOC107410530, LOC107411200, LOC107411675, LOC107411680, LOC107411712, LOC107411742, LOC107411799, LOC107411846, LOC107411865, LOC107412042, LOC107412460,
LOC107412462, LOC107412478, LOC107412518, LOC107412642, LOC107412684, LOC107412980, LOC107413043, LOC107413102, LOC107413157, LOC107413201, LOC107413302, LOC107413368, LOC107413527, LOC107413605, LOC107413621, LOC107413670, LOC107413942, LOC107414002, LOC107414034, LOC107414040, LOC107414115, LOC107414188, LOC107414201, LOC107414206, LOC107414475,
LOC107414541, LOC107414793, LOC107414918, LOC107414982, LOC107415010, LOC107415092, LOC107415096, LOC107415135, LOC107415150, LOC107415151, LOC107415168, LOC107415171, LOC107415194, LOC107415238, LOC107415319, LOC107415526, LOC107415631, LOC107415761, LOC107415807, LOC107416018, LOC107416048, LOC107416057, LOC107416064, LOC107416079, LOC107416101,
LOC107416192, LOC107416241, LOC107416261, LOC107416264, LOC107416375, LOC107416387, LOC107416416, LOC107416420, LOC107416422, LOC107416430, LOC107416431, LOC107416674, LOC107416947, LOC107416962, LOC107417013, LOC107417040, LOC107417473, LOC107417505, LOC107417600, LOC107417697, LOC107417762, LOC107417764, LOC107417767, LOC107417770, LOC107417826,
LOC107417878, LOC107418032, LOC107418033, LOC107418147, LOC107418285, LOC107418318, LOC107418367, LOC107418801, LOC107418936, LOC107419111, LOC107419310, LOC107419336, LOC107419439, LOC107419440, LOC107419450, LOC107419478, LOC107419572, LOC107419584, LOC107419591, LOC107419606, LOC107419750, LOC107419758, LOC107419769, LOC107419793, LOC107419804,
LOC107420030, LOC107420167, LOC107420233, LOC107420248, LOC107420463, LOC107420545, LOC107420585, LOC107420731, LOC107420763, LOC107420813, LOC107420887, LOC107420927, LOC107421032, LOC107421099, LOC107421163, LOC107421284, LOC107421366, LOC107421380, LOC107421400, LOC107421427, LOC107421772, LOC107421793, LOC107421906, LOC107421917, LOC107422014,
LOC107422070, LOC107422153, LOC107422184, LOC107422261, LOC107422398, LOC107422399, LOC107422408, LOC107422438, LOC107422450, LOC107422466, LOC107422469, LOC107422504, LOC107422623, LOC107422714, LOC107422790, LOC107422866, LOC107423275, LOC107423531, LOC107423582, LOC107423654, LOC107423979, LOC107424022, LOC107424644, LOC107424665, LOC107424819,
LOC107425083, LOC107425142, LOC107425228, LOC107425386, LOC107425786, LOC107425801, LOC107426159, LOC107426202, LOC107426459, LOC107426466, LOC107426499, LOC107426508, LOC107426590, LOC107426738, LOC107426753, LOC107426796, LOC107426798, LOC107426848, LOC107426991, LOC107427091, LOC107427097, LOC107427342, LOC107427520, LOC107427529, LOC107427616,
LOC107427619, LOC107427663, LOC107427896, LOC107427954, LOC107428042, LOC107428146, LOC107428178, LOC107428211, LOC107428422, LOC107428446, LOC107428530, LOC107428600, LOC107428604, LOC107428837, LOC107428868, LOC107428901, LOC107428911, LOC107428955, LOC107429015, LOC107429079, LOC107429118, LOC107429199, LOC107429276, LOC107429398, LOC107429412,
LOC107429585, LOC107429592, LOC107429605, LOC107429606, LOC107429660, LOC107429673, LOC107429729, LOC107429798, LOC107429817, LOC107429955, LOC107430025, LOC107430475, LOC107430509, LOC107430541, LOC107430578, LOC107430633, LOC107430657, LOC107430678, LOC107430700, LOC107430740, LOC107430761, LOC107430946, LOC107431018, LOC107431168, LOC107431174,
LOC107431215, LOC107431238, LOC107431271, LOC107431275, LOC107431278, LOC107431603, LOC107431647, LOC107431671, LOC107431796, LOC107431817, LOC107431832, LOC107431968, LOC107431991, LOC107432093, LOC107432103, LOC107432155, LOC107432158, LOC107432268, LOC107432382, LOC107432441, LOC107432472, LOC107432477, LOC107432485, LOC107432628, LOC107432771,
LOC107432791, LOC107432819, LOC107432840, LOC107432841, LOC107432846, LOC107432847, LOC107432938, LOC107432981, LOC107433073, LOC107433298, LOC107433308, LOC107433317, LOC107433351, LOC107433363, LOC107433367, LOC107433378, LOC107433408, LOC107433531, LOC107433559, LOC107433662, LOC107433786, LOC107433877, LOC107434042, LOC107434525, LOC107434536,
LOC107434653, LOC107434739, LOC107434796, LOC107434798, LOC107434800, LOC107434870, LOC107435026, LOC107435051, LOC107435213, LOC107435267, LOC107435312, LOC107435337, LOC107435452, LOC107435457, LOC107435674, LOC107435695, LOC107435724, LOC107435788, LOC107435890, LOC107435919, LOC107435924, LOC107435947, LOC107435997, TRNAA-AGC, TRNAL-UAA,
TRNAM-CAU, TRNAR-ACG

Regulon: LOC107406288 targets
